UDP-N-acetylmuramoyl-pentapeptide biosynthesis III (meso-diaminopimelate containing) in Minicystis rosea
Subsystem of Minicystis-rosea (paromita98/RECONSTRUCTION-OF-GENOME-SCALE-METABOLIC-MODEL), a genome-scale metabolic model of Minicystis rosea. It holds 8 reactions and 7 genes.

1. Phosphoenolpyruvate:UDP-N-acetyl-D-glucosamine 1-carboxyvinyl-transferase, EC 2.5.1.7
   Phosphoenolpyruvate + UDP-N-acetylglucosamine => Phosphate + UDP-N-acetylglucosamine enolpyruvate  (cytosol)
   Genes: NZ_CP016211_1_9747947_9749215
   KEGG R00660; MetaNetX MNXR105032

2. UDP-N-acetylmuramate:NADP+ oxidoreductase, EC 1.3.1.98, 1.1.1.158
   H+ + NADH + UDP-N-acetylglucosamine enolpyruvate => NAD + UDP-MurNAc  (cytosol)
   Genes: NZ_CP016211_1_11002269_11003297
   MetaNetX MNXR108012

3. UDP-N-acetylmuramate:L-alanine ligase (ADP-forming), EC 6.3.2.8
   ATP + L-Alanine + UDP-MurNAc => H+ + ADP + Phosphate + UDP-N-acetylmuramoyl-L-alanine  (cytosol)
   Genes: NZ_CP016211_1_386928_385561
   MetaNetX MNXR105039

4. UDP-N-acetylmuramate:NADP+ oxidoreductase, EC 1.3.1.98, 1.1.1.158
   H+ + NADPH + UDP-N-acetylglucosamine enolpyruvate => NADP + UDP-MurNAc  (cytosol)
   Genes: NZ_CP016211_1_11002269_11003297
   MetaNetX MNXR105041

5. D-AlanineD-Alanine ligase (ADP-forming), EC 6.3.2.4
   ATP + 2 D-Alanine => H+ + ADP + Phosphate + Ala-Ala  (cytosol)
   Genes: NZ_CP016211_1_11068045_11066945 or NZ_CP016211_1_14477427_14478356
   KEGG R01150; MetaNetX MNXR95678

6. UDP-N-acetylmuramoyl-L-alanyl-D-glutamyl-L-lysine:alanyl-D-alanine ligase (ADP-forming), EC 6.3.2.10
   ATP + Ala-Ala + UDP-N-acetylmuramoyl-L-alanyl-D-glutamyl-L-lysine => H+ + ADP + Phosphate + UDP-N-acetylmuramoyl-L-alanyl-D-glutamyl-L-lysyl-D-alanyl-D-alanine  (cytosol)

7. UDP-N-acetylmuramoyl-L-alanyl-D-glutamyl-meso-2,6-diaminoheptanedioate:D-alanyl-D-alanine ligase(ADP-forming), EC 6.3.2.10
   ATP + Ala-Ala + UDP-N-acetylmuramoyl-L-alanyl-D-gamma-glutamyl-meso-2-6-diaminopimelate => H+ + ADP + Phosphate + UDP-N-acetylmuramoyl-L-alanyl-D-glutamyl-6-carboxy-L-lysyl-D-alanyl- D-alanine  (cytosol)
   KEGG R04617; MetaNetX MNXR109004

8. UDP-N-acetylmuramoyl-L-alanyl-D-glutamate:(L)-meso-2,6-diaminoheptanedioate gamma-ligase (ADP-forming), EC 6.3.2.13
   ATP + meso-2,6-Diaminopimelate + UDP-N-acetylmuramoyl-L-alanyl-D-glutamate => H+ + ADP + Phosphate + UDP-N-acetylmuramoyl-L-alanyl-D-gamma-glutamyl-meso-2-6-diaminopimelate  (cytosol)
   Genes: NZ_CP016211_1_394792_393353 or NZ_CP016211_1_5548191_5547028
   KEGG R02788; MetaNetX MNXR107722

Genes: NZ_CP016211_1_9747947_9749215, NZ_CP016211_1_11068045_11066945, NZ_CP016211_1_14477427_14478356, NZ_CP016211_1_394792_393353, NZ_CP016211_1_5548191_5547028, NZ_CP016211_1_11002269_11003297, NZ_CP016211_1_386928_385561